3-deoxy-D-manno-octulosonate biosynthesis in Afipia carboxidovorans OM5

Class: Carbohydrate biosynthesis. Proteins placed by automatic annotation (unreviewed entries).

Sub-pathway: 3-deoxy-D-manno-octulosonate from D-ribulose 5-phosphate
Step 2 of 3: 3-deoxy-8-phosphooctulonate synthase (EC 2.5.1.55). Genes: kdsA (OCA5_c17380, B6JFY6)
  D-arabinose 5-phosphate + phosphoenolpyruvate + H2O = 3-deoxy-alpha-D-manno-2-octulosonate-8-phosphate + phosphate [RHEA:14053]
